Peroxisomal fatty acid beta-oxidation in Colletotrichum asianum

Class: Lipid metabolism. Proteins placed by automatic annotation (unreviewed entries).

Member: acyl-CoA oxidase (EC 1.3.3.6). Genes: GQ607_017435 (A0A8H3VX29)
  a 2,3-saturated acyl-CoA + O2 = a (2E)-enoyl-CoA + H2O2 [RHEA:38959]
Other members. Genes: GQ607_017508 (A0A8H3ZGI4)
